One subsystem of 2487074.3 (emmamglass/ProbioticsAndWomensHealth), a genome-scale metabolic model of Kaistella daneshvariae: 18 reactions and 25 genes.
The model file names no subsystems; reactions are grouped by the subsystem or pathway that their identifiers have in BiGG, VMH, KEGG or MetaCyc, so a group may be only a fragment of its pathway.
The model names genes by KEGG entries, such as mka:MK0192. These are probably homologs, not this organism's own genes.

reaction | equation | compartment | EC | gene rule | PMID
Magnesium-protoporphyrin IX chelatase | Mg + Protoporphyrin + H2O + ATP <=> Mg-protoporphyrin IX + ADP + Phosphate + 3 H+ | cytosol | 6.6.1.1 | mka:MK0192 or paut:Pdca_14000 or tpz:Tph_c17350 or ccau:EG346_21180 | -
Ferroxidase, Iron Ii:Oxygen Oxidoreductase | 4 Fe2+ + O2 + 4 H+ <=> 4 fe3 + 2 H2O | cytosol | 1.16.3.1 | plh:VT85_11230 or apre:CNX65_00415 or dvn:HQ394_11640 | -
S-Adenosyl-L-Methionine:Cobalt-Precorrin-5B (C1)-Methyltransferase | S-Adenosyl-L-methionine + Cobalt-precorrin 5B <=> S-Adenosyl-homocysteine + Cobalt-precorrin 6 + H+ | cytosol | 2.1.1.195 | fpa:FPR_29210 or pth:PTH_0951 or fpr:FP2_02770 | -
S-Adenosyl-L-methionine:precorrin-3B C17-methyltransferase | Precorrin 3B + S-Adenosyl-L-methionine <=> Precorrin 4 + S-Adenosyl-homocysteine + 2 H+ | cytosol | 2.1.1.131 | fus:HMPREF0409_00670 | -
precorrin-3B C17-methyltransferase | Cobalt-precorrin 3 + S-Adenosyl-L-methionine <=> Cobalt-precorrin 4 + S-Adenosyl-homocysteine + H+ | cytosol | 2.1.1.131 | fus:HMPREF0409_00670 | -
(S)-4-Amino-5-oxopentanoate 4,5-aminomutase | L-Glutamate1-semialdehyde <=> 5-Aminolevulinate | cytosol | 5.4.3.8 | ncn:BZZ01_15460 or chrz:CO230_02820 | -
5-Aminolevulinate hydro-lyase(adding 5-aminolevulinate and | 2 5-Aminolevulinate => 2 H2O + H+ + Porphobilinogen | cytosol | 4.2.1.24 | chrz:CO230_02615 | -
(4-[2-carboxyethyl]-3-[carboxymethyl]pyrrol-2-yl)methyltransferase (hydrolysing) | 4 Porphobilinogen + H2O => 4 NH3 + Hydroxymethylbilane | cytosol | 2.5.1.61, 4.3.1.8 | fba:FIC_00012 | -
Hydroxymethylbilane hydro-lyase(cyclizing) | Hydroxymethylbilane <=> UroporphyrinogenIII + H2O | cytosol | 4.2.1.75 | chrz:CO230_11245 or cil:EG358_02230 | -
Uroporphyrinogen Iii Decarboxylase | 4 H+ + UroporphyrinogenIII => 4 CO2 + CoproporphyrinogenIII | cytosol | 4.1.1.37 | carh:EGY05_22815 | -
Coproporphyrinogen Iii Oxidase | CoproporphyrinogenIII + O2 + 2 H+ => ProtoporphyrinogenIX + 2 H2O + 2 CO2 | cytosol | 1.3.3.3 | marf:CJ739_1416 or fek:C1H87_11565 | -
Coproporphyrinogen-Iii:S-Adenosyl-L-Methionine Oxidoreductase(Decarboxylating) | 2 S-Adenosyl-L-methionine + CoproporphyrinogenIII <=> 2 CO2 + 2 L-Methionine + ProtoporphyrinogenIX + 2 5'-Deoxyadenosine | cytosol | 1.3.98.3, 1.3.99.22 | fba:FIC_00642 or cnr:EB819_00920 | -
FCLT | Protoporphyrin + Fe2+ <=> Heme + 2 H+ | cytosol | 4.99.1.1 | chh:A0O34_13015 | -
Anaerobic Cobalt Chelatase | Co2+ + Sirohydrochlorin <=> Cobalt-precorrin 2 + 2 H+ | cytosol | 4.99.1.3 | kal:KALB_1452 | -
ATP:cobinamide Cobeta-adenosyltransferase | Cobinamide + ATP <=> Adenosyl cobinamide + Triphosphate | cytosol | 2.5.1.17 | ctak:4412677_02273 | -
ATP:cob(I)yrinic acid-a,c-diamide Cobeta-adenosyltransferase | Cob(I)yrinate diamide + ATP <=> Adenosyl cobyrinate diamide + Triphosphate | cytosol | 2.5.1.17 | ctak:4412677_02273 | -
Atp:Cob(I)Alamin Co-Beta-Adenosyltransferase | Cbl + ATP <=> Calomide + Triphosphate | cytosol | 2.5.1.17 | ctak:4412677_02273 | -
RXN-10642 | UroporphyrinogenI + 4 H+ => CoproporphyrinogenI + 4 CO2 | cytosol | 4.1.1.37 | carh:EGY05_22815 | -

Genes: mka:MK0192, paut:Pdca_14000, tpz:Tph_c17350, ccau:EG346_21180, plh:VT85_11230, apre:CNX65_00415, dvn:HQ394_11640, fpa:FPR_29210, pth:PTH_0951, fpr:FP2_02770, fus:HMPREF0409_00670, ncn:BZZ01_15460, chrz:CO230_02820, marf:CJ739_1416, fek:C1H87_11565, chh:A0O34_13015, kal:KALB_1452, chrz:CO230_11245, cil:EG358_02230, ctak:4412677_02273, fba:FIC_00012, fba:FIC_00642, cnr:EB819_00920, chrz:CO230_02615, carh:EGY05_22815

Subsystem: Porphyrin and chlorophyll metabolism